# Valine, leucine and isoleucine degradation - Arthrobacter sulfonylureivorans
KEGG pathway asuf00280
Organism: Arthrobacter sulfonylureivorans (Prokaryotes > Bacteria > Actinomycetota > Arthrobacter)
The steps and any description are KEGG's general ones. This genome's genes are matched to them by orthology.
Class: Metabolism > Amino acid metabolism

Leucine degradation, leucine => acetoacetate + acetyl-CoA (module M00036, partly present)
1. L-Leucine <=> 4-Methyl-2-oxopentanoate. L-Leucine + 2-Oxoglutarate <=> 4-Methyl-2-oxopentanoate + L-Glutamate (R01090, EC 2.6.1.42). Catalysed by branched-chain amino acid aminotransferase: MNQ99_08275.
2. 4-Methyl-2-oxopentanoate + Enzyme N6-(lipoyl)lysine => [Dihydrolipoyllysine-residue (2-methylpropanoyl)transferase] S-(3-methylbutanoyl)dihydrolipoyllysine. 4-Methyl-2-oxopentanoate + Thiamin diphosphate <=> 3-Methyl-1-hydroxybutyl-ThPP + CO2 (R07601, EC 1.2.4.4). Catalysed by 2-oxoisovalerate dehydrogenase E1 component subunit alpha: pdhA (MNQ99_01910), pdhA (MNQ99_04510), MNQ99_07965, pdhA (MNQ99_12825); 2-oxoisovalerate dehydrogenase E1 component subunit beta: MNQ99_01915, MNQ99_04515, MNQ99_07960, MNQ99_12820; 2-oxoisovalerate dehydrogenase E1 component: MNQ99_18625. Then: 3-Methyl-1-hydroxybutyl-ThPP + Enzyme N6-(lipoyl)lysine <=> [Dihydrolipoyllysine-residue (2-methylpropanoyl)transferase] S-(3-methylbutanoyl)dihydrolipoyllysine + Thiamin diphosphate (R07602, EC 1.2.4.4). Catalysed by 2-oxoisovalerate dehydrogenase E1 component subunit alpha: pdhA, MNQ99_07965; 2-oxoisovalerate dehydrogenase E1 component subunit beta: MNQ99_01915, MNQ99_04515, MNQ99_07960, MNQ99_12820; 2-oxoisovalerate dehydrogenase E1 component: MNQ99_18625.
3. [Dihydrolipoyllysine-residue (2-methylpropanoyl)transferase] S-(3-methylbutanoyl)dihydrolipoyllysine => 3-Methylbutanoyl-CoA + Enzyme N6-(dihydrolipoyl)lysine. 3-Methylbutanoyl-CoA + Enzyme N6-(dihydrolipoyl)lysine <=> CoA + [Dihydrolipoyllysine-residue (2-methylpropanoyl)transferase] S-(3-methylbutanoyl)dihydrolipoyllysine (R04097, EC 2.3.1.168). Catalysed by 2-oxoisovalerate dehydrogenase E2 component (dihydrolipoyl transacylase): MNQ99_01920, MNQ99_04520, MNQ99_12815.
4. Enzyme N6-(dihydrolipoyl)lysine => Enzyme N6-(lipoyl)lysine. Enzyme N6-(dihydrolipoyl)lysine + NAD+ <=> Enzyme N6-(lipoyl)lysine + NADH + H+ (R07618, EC 1.8.1.4). Catalysed by dihydrolipoyl dehydrogenase: lpdA (MNQ99_11815).
5. From the product of step 3: 3-Methylbutanoyl-CoA => 3-Methylcrotonyl-CoA. Reaction R04095. No gene is listed for this step.
6. 3-Methylcrotonyl-CoA => 3-Methylglutaconyl-CoA. ATP + 3-Methylcrotonyl-CoA + HCO3- <=> ADP + Orthophosphate + 3-Methylglutaconyl-CoA (R04138, EC 6.4.1.4). Catalysed by 3-methylcrotonyl-CoA carboxylase alpha subunit: MNQ99_12790; 3-methylcrotonyl-CoA carboxylase beta subunit: MNQ99_12795.
7. 3-Methylglutaconyl-CoA <=> (S)-3-Hydroxy-3-methylglutaryl-CoA. Reaction R02085. No gene is listed for this step.
8. (S)-3-Hydroxy-3-methylglutaryl-CoA => Acetoacetate. Reaction R01360. No gene is listed for this step.

Propanoyl-CoA metabolism, propanoyl-CoA => succinyl-CoA (module M00741, partly present)
1. Propanoyl-CoA => (S)-Methylmalonyl-CoA. ATP + Propanoyl-CoA + HCO3- <=> ADP + Orthophosphate + (S)-Methylmalonyl-CoA (R01859, EC 6.4.1.3). Catalysed by acetyl-CoA/propionyl-CoA/long-chain acyl-CoA carboxylase, biotin carboxylase, biotin carboxyl carrier protein: MNQ99_13320; propionyl-CoA/long-chain acyl-CoA carboxylase carboxyl transferase subunit: MNQ99_13290; acyl-CoA carboxylase epsilon subunit: MNQ99_13295.
2. (S)-Methylmalonyl-CoA <=> (R)-Methylmalonyl-CoA. (R)-Methylmalonyl-CoA <=> (S)-Methylmalonyl-CoA (R02765, EC 5.1.99.1). Catalysed by methylmalonyl-CoA/ethylmalonyl-CoA epimerase: MNQ99_18550.
3. (R)-Methylmalonyl-CoA <=> Succinyl-CoA. Reaction R00833. No gene is listed for this step.

Further reactions
* 3-Methyl-2-oxobutanoic acid + Thiamin diphosphate => 2-Methyl-1-hydroxypropyl-ThPP. 3-Methyl-2-oxobutanoic acid + Thiamin diphosphate <=> 2-Methyl-1-hydroxypropyl-ThPP + CO2 (R07599, EC 1.2.4.4). Catalysed by 2-oxoisovalerate dehydrogenase E1 component subunit alpha: pdhA, MNQ99_07965; 2-oxoisovalerate dehydrogenase E1 component subunit beta: MNQ99_01915, MNQ99_04515, MNQ99_07960, MNQ99_12820; 2-oxoisovalerate dehydrogenase E1 component: MNQ99_18625.
* 2-Methyl-1-hydroxypropyl-ThPP + Enzyme N6-(lipoyl)lysine <=> [Dihydrolipoyllysine-residue (2-methylpropanoyl)transferase] S-(2-methylpropanoyl)dihydrolipoyllysine + Thiamin diphosphate (R07600, EC 1.2.4.4). Catalysed by 2-oxoisovalerate dehydrogenase E1 component subunit alpha: pdhA, MNQ99_07965; 2-oxoisovalerate dehydrogenase E1 component subunit beta: MNQ99_01915, MNQ99_04515, MNQ99_07960, MNQ99_12820; 2-oxoisovalerate dehydrogenase E1 component: MNQ99_18625.
* (S)-3-Methyl-2-oxopentanoic acid + Thiamin diphosphate => 2-Methyl-1-hydroxybutyl-ThPP. (S)-3-Methyl-2-oxopentanoic acid + Thiamin diphosphate <=> 2-Methyl-1-hydroxybutyl-ThPP + CO2 (R07603, EC 1.2.4.4). Catalysed by 2-oxoisovalerate dehydrogenase E1 component subunit alpha: pdhA, MNQ99_07965; 2-oxoisovalerate dehydrogenase E1 component subunit beta: MNQ99_01915, MNQ99_04515, MNQ99_07960, MNQ99_12820; 2-oxoisovalerate dehydrogenase E1 component: MNQ99_18625.
* Enzyme N6-(lipoyl)lysine + 2-Methyl-1-hydroxybutyl-ThPP => [Dihydrolipoyllysine-residue (2-methylpropanoyl)transferase] S-(2-methylbutanoyl)dihydrolipoyllysine + Thiamin diphosphate. 2-Methyl-1-hydroxybutyl-ThPP + Enzyme N6-(lipoyl)lysine <=> [Dihydrolipoyllysine-residue (2-methylpropanoyl)transferase] S-(2-methylbutanoyl)dihydrolipoyllysine + Thiamin diphosphate (R07604, EC 1.2.4.4). Catalysed by 2-oxoisovalerate dehydrogenase E1 component subunit alpha: pdhA, MNQ99_07965; 2-oxoisovalerate dehydrogenase E1 component subunit beta: MNQ99_01915, MNQ99_04515, MNQ99_07960, MNQ99_12820; 2-oxoisovalerate dehydrogenase E1 component: MNQ99_18625.
* [Dihydrolipoyllysine-residue (2-methylpropanoyl)transferase] S-(2-methylbutanoyl)dihydrolipoyllysine => (S)-2-Methylbutanoyl-CoA + Enzyme N6-(dihydrolipoyl)lysine. (S)-2-Methylbutanoyl-CoA + Enzyme N6-(dihydrolipoyl)lysine <=> CoA + [Dihydrolipoyllysine-residue (2-methylpropanoyl)transferase] S-(2-methylbutanoyl)dihydrolipoyllysine (R03174, EC 2.3.1.168). Catalysed by 2-oxoisovalerate dehydrogenase E2 component (dihydrolipoyl transacylase): MNQ99_01920, MNQ99_04520, MNQ99_12815.
* (S)-2-Methylbutanoyl-CoA => 2-Methylbut-2-enoyl-CoA. (S)-2-Methylbutanoyl-CoA + Acceptor <=> 2-Methylbut-2-enoyl-CoA + Reduced acceptor (R03172, EC 1.3.8.5). Catalysed by short-chain 2-methylacyl-CoA dehydrogenase: MNQ99_12785.
* 2-Methylacetoacetyl-CoA => Propanoyl-CoA + Acetyl-CoA. Propanoyl-CoA + Acetyl-CoA <=> CoA + 2-Methylacetoacetyl-CoA (R00927, EC 2.3.1.16). Catalysed by acetyl-CoA acyltransferase: MNQ99_11550.
* Acetyl-CoA <=> Acetoacetyl-CoA. 2 Acetyl-CoA <=> CoA + Acetoacetyl-CoA (R00238, EC 2.3.1.16, 2.3.1.9). Catalysed by acetyl-CoA C-acetyltransferase: MNQ99_02580, MNQ99_05125, MNQ99_10685, MNQ99_17260, MNQ99_17640; acetyl-CoA acyltransferase: MNQ99_11550.
* [Dihydrolipoyllysine-residue (2-methylpropanoyl)transferase] S-(2-methylpropanoyl)dihydrolipoyllysine => 2-Methylpropanoyl-CoA + Enzyme N6-(dihydrolipoyl)lysine. 2-Methylpropanoyl-CoA + Enzyme N6-(dihydrolipoyl)lysine <=> CoA + [Dihydrolipoyllysine-residue (2-methylpropanoyl)transferase] S-(2-methylpropanoyl)dihydrolipoyllysine (R02662, EC 2.3.1.168). Catalysed by 2-oxoisovalerate dehydrogenase E2 component (dihydrolipoyl transacylase): MNQ99_01920, MNQ99_04520, MNQ99_12815.
* 2-Methylpropanoyl-CoA => 2-Methylprop-2-enoyl-CoA. 2-Methylpropanoyl-CoA + Acceptor <=> 2-Methylprop-2-enoyl-CoA + Reduced acceptor (R02661, EC 1.3.8.5). Catalysed by short-chain 2-methylacyl-CoA dehydrogenase: MNQ99_12785.
* (S)-Methylmalonate semialdehyde => Methylmalonate. (S)-Methylmalonate semialdehyde + NAD+ + H2O <=> Methylmalonate + NADH + H+ (R03869, EC 1.2.1.3). Catalysed by aldehyde dehydrogenase (NAD+): MNQ99_06115, MNQ99_16480.
* Acetoacetate <=> Acetoacetyl-CoA. Succinyl-CoA + Acetoacetate <=> Succinate + Acetoacetyl-CoA (R00410, EC 2.8.3.5). Catalysed by 3-oxoacid CoA-transferase subunit A: MNQ99_02590, MNQ99_12780; 3-oxoacid CoA-transferase subunit B: MNQ99_02585, MNQ99_12775.
* Acetoacetate => Acetoacetyl-CoA. ATP + Acetoacetate + CoA <=> AMP + Diphosphate + Acetoacetyl-CoA (R01357, EC 6.2.1.16). Catalysed by acetoacetyl-CoA synthetase: MNQ99_17590.
* L-Valine <=> 3-Methyl-2-oxobutanoic acid. L-Valine + 2-Oxoglutarate <=> 3-Methyl-2-oxobutanoic acid + L-Glutamate (R01214, EC 2.6.1.42). Catalysed by branched-chain amino acid aminotransferase: MNQ99_08275.
* 2-Methyl-3-oxopropanoate => Propanoyl-CoA. 2-Methyl-3-oxopropanoate + CoA + NAD+ <=> Propanoyl-CoA + CO2 + NADH + H+ (R00922, EC 1.2.1.27). Catalysed by malonate-semialdehyde dehydrogenase (acetylating) / methylmalonate-semialdehyde dehydrogenase: MNQ99_03570.
* L-Isoleucine <=> (S)-3-Methyl-2-oxopentanoic acid. L-Isoleucine + 2-Oxoglutarate <=> (S)-3-Methyl-2-oxopentanoic acid + L-Glutamate (R02199, EC 2.6.1.42). Catalysed by branched-chain amino acid aminotransferase: MNQ99_08275.
* L-3-Aminoisobutanoate <=> (S)-Methylmalonate semialdehyde. L-3-Aminoisobutanoate + 2-Oxoglutarate <=> (S)-Methylmalonate semialdehyde + L-Glutamate (R04188, EC 2.6.1.22). Catalysed by 4-aminobutyrate aminotransferase / (S)-3-amino-2-methylpropionate transaminase / 5-aminovalerate transaminase: gabT (MNQ99_04640), MNQ99_14750.
